L-valine biosynthesis in Salinomyces thailandicus

Class: Amino-acid biosynthesis. Proteins placed by automatic annotation (unreviewed entries).

Sub-pathway: L-valine from pyruvate
Step 1 of 4: acetolactate synthase (EC 2.2.1.6). Genes: B0A50_04661 (A0A4U0TV74)
  2 pyruvate + H(+) = (2S)-2-acetolactate + CO2 [RHEA:25249]
Step 2 of 4: ketol-acid reductoisomerase (NADP(+)) (EC 1.1.1.86); ketol-acid reductoisomerase [NAD(P)(+)] (EC 1.1.1.383). Genes: B0A50_02490 (A0A4U0U6E8)
  (2R)-2,3-dihydroxy-3-methylbutanoate + NADP(+) = (2S)-2-acetolactate + NADPH + H(+) [RHEA:22068]
  (2R,3R)-2,3-dihydroxy-3-methylpentanoate + NADP(+) = (S)-2-ethyl-2-hydroxy-3-oxobutanoate + NADPH + H(+) [RHEA:13493]
Step 3 of 4: dihydroxy-acid dehydratase (EC 4.2.1.9). Genes: B0A50_01735 (A0A4U0U8Z3)
  (2R)-2,3-dihydroxy-3-methylbutanoate = 3-methyl-2-oxobutanoate + H2O [RHEA:24809]
  (2R,3R)-2,3-dihydroxy-3-methylpentanoate = (S)-3-methyl-2-oxopentanoate + H2O [RHEA:27694]
Step 3 of 4: dihydroxy-acid dehydratase (EC 4.2.1.9). Genes: B0A50_03127 (A0A4U0U4I3)
  (2R,3R)-2,3-dihydroxy-3-methylpentanoate = (S)-3-methyl-2-oxopentanoate + H2O [RHEA:27694]
  (2R)-2,3-dihydroxy-3-methylbutanoate = 3-methyl-2-oxobutanoate + H2O [RHEA:24809]

Not placed at a step:
Other members. Genes: B0A50_05715 (A0A4U0TRN1)
